One subsystem of EMBL GEMs Tamlana agarivorans JW 26, a genome-scale metabolic model of Tamlana agarivorans JW 26: 16 reactions and 10 genes.
The model file names no subsystems; reactions are grouped by the subsystem or pathway that their identifiers have in BiGG, VMH, KEGG or MetaCyc, so a group may be only a fragment of its pathway.

1. Lysine oxygenase, EC 1.13.12.2
   L-Lysine + O2 → CO2 + H+ + H2O + 5-Aminopentanamide  (cytosol)

2. APENTAMAH, EC 3.5.1.30
   H2O + 5-Aminopentanamide → 5-Aminopentanoate + Ammonia  (cytosol)
   Genes: WP_067144836.1

3. 5-aminopentanoate:2-oxoglutarate aminotransferase, EC 2.6.1.48
   2-Oxoglutarate + 5-Aminopentanoate ⇌ L-Glutamate + 5-Oxopentanoate  (cytosol)

4. 2 aminoadipate transaminase, EC 2.6.1.39
   L-Glutamate + 2 Oxoadipate ⇌ 2-Oxoglutarate + L 2 Aminoadipate  (cytosol)

5. D Lysine2 oxoglutarate aminotransferase
   2-Oxoglutarate + D-Lysine ⇌ D-Glutamate + 6-Amino-2-oxohexanoate  (cytosol)

6. PPD2CSPp spontaneous cyclization reaction
   6-Amino-2-oxohexanoate ⇌ H2O + Delta1-Piperideine-2-carboxylate  (cytosol)

7. L PipecolateNADP 2 oxidoreductase, EC 1.5.1.21
   H+ + NADPH + Delta1-Piperideine-2-carboxylate → NADP+ + L-Pipecolate  (cytosol)

8. L Pipecolateoxygen 1 6 oxidoreductase, EC 1.5.3.7
   O2 + L-Pipecolate → H+ + Hydrogen peroxide + 2,3,4,5-Tetrahydropyridine-2-carboxylate  (cytosol)

9. AAPSAS, EC 1.2.1.31, 1.4.1.18
   H+ + H2O + 2,3,4,5-Tetrahydropyridine-2-carboxylate ⇌ L 2 Aminoadipate 6 semialdehyde  (cytosol)

10. L-aminoadipate-semialdehyde dehydrogenase (NADH), EC 1.2.1.31
   H2O + NAD+ + L 2 Aminoadipate 6 semialdehyde → 2 H+ + NADH + L 2 Aminoadipate  (cytosol)
   Genes: WP_067145622.1

11. Glutarate-semialdehyde:NAD+ oxidoreductase, EC 1.2.1.20
   H2O + NAD+ + 5-Oxopentanoate → 2 H+ + NADH + Glutarate  (cytosol)
   Genes: WP_067146462.1 or WP_067146489.1 or WP_067150291.1 or WP_067150460.1

12. Glutaryl-CoA synthetase, EC 6.2.1.6
   ATP + CoA + Glutarate → ADP + Phosphate + Glutaryl-CoA  (cytosol)
   Genes: WP_067149345.1

13. Glutaryl-CoA dehydrogenase (citosol), EC 1.3.99.7
   FAD + H+ + Glutaryl-CoA → Crotonoyl-CoA + CO2 + FADH2  (cytosol)
   Genes: WP_067147020.1

14. Lysine racemase, EC 5.1.1.9
   L-Lysine ⇌ D-Lysine  (cytosol)

15. 2 Oxoadipatelipoamde 2 oxidoreductase decarboxylating and acceptor succinylating, EC 1.2.4.2
   H+ + 2 Oxoadipate + Lipoamide → CO2 + S-Glutaryldihydrolipoamide  (cytosol)
   Genes: WP_067145144.1

16. Glutaryl CoAdihydrolipoamide S succinyltransferase, EC 2.3.1.61
   CoA + S-Glutaryldihydrolipoamide → Dihydrolipoamide + Glutaryl-CoA  (cytosol)
   Genes: WP_067145146.1

Subsystem: Lysine metabolism